L-arabinose degradation via L-ribulose in Neiella litorisoli

Class: Carbohydrate degradation. Proteins placed by automatic annotation (unreviewed entries).

Sub-pathway: D-xylulose 5-phosphate from L-arabinose (bacterial route)
Step 1 of 3: L-arabinose isomerase (EC 5.3.1.4). Genes: araA (IC617_06110, A0A8J6UIS5)
  beta-L-arabinopyranose = L-ribulose [RHEA:14821]
